One subsystem of AGORA2 Enterobacter cloacae ERR2221117, a genome-scale metabolic model of Enterobacter cloacae ERR2221117, version 2.01: 127 reactions and 12 genes.

reaction | equation | compartment | EC | gene rule | PMID
10-methyl-trans-undec-2-enoyl-ACPNAD+ oxidoreductase (A-specific) | 10-methyl-trans-undec-2-enoyl-ACP + proton + Nicotinamide adenine dinucleotide - reduced -> 10-methyl-undecanoyl-ACP + Nicotinamide adenine dinucleotide | cytosol | 1.3.1.9 | ERR2221117.contigs.RAST.CDS.1885 | -
10-methyl-undecanoyl-ACPmalonyl-[acyl-carrier-protein] C-acyltransferase (decarboxylating) | 10-methyl-undecanoyl-ACP + proton + Malonyl-[acyl-carrier protein] -> 12-methyl-3-oxo-tridecanoyl-ACP + acyl carrier protein + Carbon dioxide | cytosol | 2.3.1.41 | ERR2221117.contigs.RAST.CDS.4176 and (ERR2221117.contigs.RAST.CDS.2136 or ERR2221117.contigs.RAST.CDS.4180) | -
12-methyl-3-oxo-tridecanoyl-ACPNADP+ oxidoreductase | 12-methyl-3-oxo-tridecanoyl-ACP + proton + Nicotinamide adenine dinucleotide phosphate - reduced <-> 12-methyl-3-hydroxy-tridecanoyl-ACP + Nicotinamide adenine dinucleotide phosphate | cytosol | 1.1.1.100 | ERR2221117.contigs.RAST.CDS.4178 or ERR2221117.contigs.RAST.CDS.2132 or ERR2221117.contigs.RAST.CDS.923 or ERR2221117.contigs.RAST.CDS.2674 | -
Fatty-acyl-ACP synthase (n-C14:0ACP), reversed | acyl carrier protein + Carbon dioxide + Water + Myristoyl-ACP (n-C14:0ACP) + 2 Nicotinamide adenine dinucleotide phosphate -> Dodecanoyl-ACP (n-C12:0ACP) + 3 proton + Malonyl-[acyl-carrier protein] + 2 Nicotinamide adenine dinucleotide phosphate - reduced | cytosol | - | - | -
3-oxoacyl-[acyl-carrier-protein] synthase (n-C14:0) | Dodecanoyl-ACP (n-C12:0ACP) + proton + Malonyl-[acyl-carrier protein] -> 3-Oxotetradecanoyl-[acyl-carrier protein] + acyl carrier protein + Carbon dioxide | cytosol | 2.3.1.41 | ((ERR2221117.contigs.RAST.CDS.4180 or ERR2221117.contigs.RAST.CDS.2136) and ERR2221117.contigs.RAST.CDS.4176) or ERR2221117.contigs.RAST.CDS.2274 | -
3-oxoacyl-[acyl-carrier-protein] reductase (n-C14:0) | 3-Oxotetradecanoyl-[acyl-carrier protein] + proton + Nicotinamide adenine dinucleotide phosphate - reduced <-> (R)-3-Hydroxytetradecanoyl-[acyl-carrier protein] + Nicotinamide adenine dinucleotide phosphate | cytosol | 1.1.1.100 | ERR2221117.contigs.RAST.CDS.2132 or ERR2221117.contigs.RAST.CDS.4178 or ERR2221117.contigs.RAST.CDS.2674 or ERR2221117.contigs.RAST.CDS.923 | -
3-hydroxyacyl-[acyl-carrier-protein] dehydratase (n-C14:0) | (R)-3-Hydroxytetradecanoyl-[acyl-carrier protein] -> Water + trans-Tetradec-2-enoyl-[acyl-carrier protein] | cytosol | 4.2.1.59 | - | -
enoyl-[acyl-carrier-protein] reductase (NADH) (n-C14:0) | proton + Nicotinamide adenine dinucleotide - reduced + trans-Tetradec-2-enoyl-[acyl-carrier protein] -> Myristoyl-ACP (n-C14:0ACP) + Nicotinamide adenine dinucleotide | cytosol | 1.3.1.9 | ERR2221117.contigs.RAST.CDS.1885 | -
3-oxoacyl-[acyl-carrier-protein] synthase (n-C16:0) | proton + Malonyl-[acyl-carrier protein] + Myristoyl-ACP (n-C14:0ACP) -> 3-Oxohexadecanoyl-[acyl-carrier protein] + acyl carrier protein + Carbon dioxide | cytosol | 2.3.1.41 | (ERR2221117.contigs.RAST.CDS.4176 and (ERR2221117.contigs.RAST.CDS.2136 or ERR2221117.contigs.RAST.CDS.4180)) or ERR2221117.contigs.RAST.CDS.2274 | -
3-oxoacyl-[acyl-carrier-protein] reductase (n-C16:0) | 3-Oxohexadecanoyl-[acyl-carrier protein] + proton + Nicotinamide adenine dinucleotide phosphate - reduced <-> R-3-hydroxypalmitoyl-[acyl-carrier protein] + Nicotinamide adenine dinucleotide phosphate | cytosol | 1.1.1.100 | ERR2221117.contigs.RAST.CDS.923 or ERR2221117.contigs.RAST.CDS.2674 or ERR2221117.contigs.RAST.CDS.4178 or ERR2221117.contigs.RAST.CDS.2132 | -
3-hydroxyacyl-[acyl-carrier-protein] dehydratase (n-C16:0) | R-3-hydroxypalmitoyl-[acyl-carrier protein] -> Water + trans-Hexadec-2-enoyl-[acyl-carrier protein] | cytosol | 4.2.1.59 | - | -
enoyl-[acyl-carrier-protein] reductase (NADH) (n-C16:0) | proton + Nicotinamide adenine dinucleotide - reduced + trans-Hexadec-2-enoyl-[acyl-carrier protein] -> Nicotinamide adenine dinucleotide + Palmitoyl-ACP (n-C16:0ACP) | cytosol | 1.3.1.9 | ERR2221117.contigs.RAST.CDS.1885 | -
3-oxoacyl-[acyl-carrier-protein] synthase (n-C18:0) | proton + Malonyl-[acyl-carrier protein] + Palmitoyl-ACP (n-C16:0ACP) -> 3-Oxooctadecanoyl-[acyl-carrier protein] + acyl carrier protein + Carbon dioxide | cytosol | 2.3.1.41 | (ERR2221117.contigs.RAST.CDS.2136 or ERR2221117.contigs.RAST.CDS.4180) and ERR2221117.contigs.RAST.CDS.4176 | -
3-oxoacyl-[acyl-carrier-protein] reductase (n-C18:0) | 3-Oxooctadecanoyl-[acyl-carrier protein] + proton + Nicotinamide adenine dinucleotide phosphate - reduced <-> (R)-3-Hydroxyoctadecanoyl-[acyl-carrier protein] + Nicotinamide adenine dinucleotide phosphate | cytosol | 1.1.1.100 | ERR2221117.contigs.RAST.CDS.2674 or ERR2221117.contigs.RAST.CDS.923 or ERR2221117.contigs.RAST.CDS.2132 or ERR2221117.contigs.RAST.CDS.4178 | -
3-hydroxyacyl-[acyl-carrier-protein] dehydratase (n-C18:0) | (R)-3-Hydroxyoctadecanoyl-[acyl-carrier protein] -> Water + trans-octadec-2-enoyl-[acyl-carrier protein] | cytosol | 4.2.1.59 | - | -
enoyl-[acyl-carrier-protein] reductase (NADH) (n-C18:0) | proton + Nicotinamide adenine dinucleotide - reduced + trans-octadec-2-enoyl-[acyl-carrier protein] -> Nicotinamide adenine dinucleotide + Octadecanoyl-ACP (n-C18:0ACP) | cytosol | 1.3.1.9 | ERR2221117.contigs.RAST.CDS.1885 | -
3-oxoacyl-[acyl-carrier-protein] synthase (n-C10:0) | proton + Malonyl-[acyl-carrier protein] + Octanoyl-ACP (n-C8:0ACP) -> 3-Oxodecanoyl-[acyl-carrier protein] + acyl carrier protein + Carbon dioxide | cytosol | 2.3.1.41 | (ERR2221117.contigs.RAST.CDS.4176 and (ERR2221117.contigs.RAST.CDS.4180 or ERR2221117.contigs.RAST.CDS.2136)) or ERR2221117.contigs.RAST.CDS.2274 | -
3-oxoacyl-[acyl-carrier-protein] reductase (n-C10:0) | 3-Oxodecanoyl-[acyl-carrier protein] + proton + Nicotinamide adenine dinucleotide phosphate - reduced <-> (R)-3-Hydroxydecanoyl-[acyl-carrier protein] + Nicotinamide adenine dinucleotide phosphate | cytosol | 1.1.1.100 | ERR2221117.contigs.RAST.CDS.4178 or ERR2221117.contigs.RAST.CDS.2132 or ERR2221117.contigs.RAST.CDS.923 or ERR2221117.contigs.RAST.CDS.2674 | -
3-hydroxyacyl-[acyl-carrier-protein] dehydratase (n-C10:0) | (R)-3-Hydroxydecanoyl-[acyl-carrier protein] -> Water + trans-Dec-2-enoyl-[acyl-carrier protein] | cytosol | 4.2.1.59 | - | -
enoyl-[acyl-carrier-protein] reductase (NADH) (n-C10:0) | proton + Nicotinamide adenine dinucleotide - reduced + trans-Dec-2-enoyl-[acyl-carrier protein] -> Decanoyl-ACP (n-C10:0ACP) + Nicotinamide adenine dinucleotide | cytosol | 1.3.1.9 | ERR2221117.contigs.RAST.CDS.1885 | -
3-oxoacyl-[acyl-carrier-protein] synthase (n-C12:0) | Decanoyl-ACP (n-C10:0ACP) + proton + Malonyl-[acyl-carrier protein] -> 3-Oxododecanoyl-[acyl-carrier protein] + acyl carrier protein + Carbon dioxide | cytosol | 2.3.1.41 | (ERR2221117.contigs.RAST.CDS.4176 and (ERR2221117.contigs.RAST.CDS.2136 or ERR2221117.contigs.RAST.CDS.4180)) or ERR2221117.contigs.RAST.CDS.2274 | -
3-oxoacyl-[acyl-carrier-protein] reductase (n-C12:0) | 3-Oxododecanoyl-[acyl-carrier protein] + proton + Nicotinamide adenine dinucleotide phosphate - reduced <-> (R)-3-Hydroxydodecanoyl-[acyl-carrier protein] + Nicotinamide adenine dinucleotide phosphate | cytosol | 1.1.1.100 | ERR2221117.contigs.RAST.CDS.4178 or ERR2221117.contigs.RAST.CDS.2132 or ERR2221117.contigs.RAST.CDS.923 or ERR2221117.contigs.RAST.CDS.2674 | -
3-hydroxyacyl-[acyl-carrier-protein] dehydratase (n-C12:0) | (R)-3-Hydroxydodecanoyl-[acyl-carrier protein] -> Water + trans-Dodec-2-enoyl-[acyl-carrier protein] | cytosol | 4.2.1.59 | - | -
enoyl-[acyl-carrier-protein] reductase (NADH) (n-C12:0) | proton + Nicotinamide adenine dinucleotide - reduced + trans-Dodec-2-enoyl-[acyl-carrier protein] -> Dodecanoyl-ACP (n-C12:0ACP) + Nicotinamide adenine dinucleotide | cytosol | 1.3.1.9 | ERR2221117.contigs.RAST.CDS.1885 | -
10-methyl-dodecanoyl-ACPmalonyl-[acyl-carrier-protein] C-acyltransferase (decarboxylating) | 10-methyl-dodecanoyl-ACP + proton + Malonyl-[acyl-carrier protein] -> 12-methyl-3-oxo-tetra-decanoyl-ACP + acyl carrier protein + Carbon dioxide | cytosol | 2.3.1.41 | ERR2221117.contigs.RAST.CDS.4176 and (ERR2221117.contigs.RAST.CDS.4180 or ERR2221117.contigs.RAST.CDS.2136) | -
12-methyl-3-oxo-tetra-decanoyl-ACPNADP+ oxidoreductase | 12-methyl-3-oxo-tetra-decanoyl-ACP + proton + Nicotinamide adenine dinucleotide phosphate - reduced <-> 12-methyl-3-hydroxy-tetra-decanoyl-ACP + Nicotinamide adenine dinucleotide phosphate | cytosol | 1.1.1.100 | ERR2221117.contigs.RAST.CDS.2674 or ERR2221117.contigs.RAST.CDS.923 or ERR2221117.contigs.RAST.CDS.2132 or ERR2221117.contigs.RAST.CDS.4178 | -
12-methyl-3-hydroxy-tetra-decanoyl-ACP hydro-lyase | 12-methyl-3-hydroxy-tetra-decanoyl-ACP -> 12-methyl-trans-tetra-dec-2-enoyl-ACP + Water | cytosol | 4.2.1.59 | - | -
12-methyl-trans-tetra-dec-2-enoyl-ACPNAD+ oxidoreductase (A-specific) | 12-methyl-trans-tetra-dec-2-enoyl-ACP + proton + Nicotinamide adenine dinucleotide - reduced -> 12-methyl-tetra-decanoyl-ACP + Nicotinamide adenine dinucleotide | cytosol | 1.3.1.9 | ERR2221117.contigs.RAST.CDS.1885 | -
12-methyl-tetra-decanoyl-ACPmalonyl-[acyl-carrier-protein] C-acyltransferase (decarboxylating) | 12-methyl-tetra-decanoyl-ACP + proton + Malonyl-[acyl-carrier protein] -> 14-methyl-3-oxo-hexa-decanoyl-ACP + acyl carrier protein + Carbon dioxide | cytosol | 2.3.1.41 | ERR2221117.contigs.RAST.CDS.4176 and (ERR2221117.contigs.RAST.CDS.4180 or ERR2221117.contigs.RAST.CDS.2136) | -
14-methyl-3-oxo-hexa-decanoyl-ACPNADP+ oxidoreductase | 14-methyl-3-oxo-hexa-decanoyl-ACP + proton + Nicotinamide adenine dinucleotide phosphate - reduced <-> 14-methyl-3-hydroxy-hexa-decanoyl-ACP + Nicotinamide adenine dinucleotide phosphate | cytosol | 1.1.1.100 | ERR2221117.contigs.RAST.CDS.923 or ERR2221117.contigs.RAST.CDS.2674 or ERR2221117.contigs.RAST.CDS.4178 or ERR2221117.contigs.RAST.CDS.2132 | -
14-methyl-3-hydroxy-hexa-decanoyl-ACP hydro-lyase | 14-methyl-3-hydroxy-hexa-decanoyl-ACP -> 14-methyl-trans-hexa-dec-2-enoyl-ACP + Water | cytosol | 4.2.1.59 | - | -
14-methyl-trans-hexa-dec-2-enoyl-ACPNAD+ oxidoreductase (A-specific) | 14-methyl-trans-hexa-dec-2-enoyl-ACP + proton + Nicotinamide adenine dinucleotide - reduced -> 14-methyl-hexa-decanoyl-ACP + Nicotinamide adenine dinucleotide | cytosol | 1.3.1.9 | ERR2221117.contigs.RAST.CDS.1885 | -
11-methyl-dodecanoyl-ACPmalonyl-[acyl-carrier-protein] C-acyltransferase (decarboxylating) | 11-methyl-dodecanoyl-ACP + proton + Malonyl-[acyl-carrier protein] -> 13-methyl-3-oxo-tetra-decanoyl-ACP + acyl carrier protein + Carbon dioxide | cytosol | 2.3.1.41 | (ERR2221117.contigs.RAST.CDS.2136 or ERR2221117.contigs.RAST.CDS.4180) and ERR2221117.contigs.RAST.CDS.4176 | -
13-methyl-3-oxo-tetra-decanoyl-ACPNADP+ oxidoreductase | 13-methyl-3-oxo-tetra-decanoyl-ACP + proton + Nicotinamide adenine dinucleotide phosphate - reduced <-> 13-methyl-3-hydroxy-tetra-decanoyl-ACP + Nicotinamide adenine dinucleotide phosphate | cytosol | 1.1.1.100 | ERR2221117.contigs.RAST.CDS.2132 or ERR2221117.contigs.RAST.CDS.4178 or ERR2221117.contigs.RAST.CDS.2674 or ERR2221117.contigs.RAST.CDS.923 | -
13-methyl-3-hydroxy-tetra-decanoyl-ACP hydro-lyase | 13-methyl-3-hydroxy-tetra-decanoyl-ACP -> 13-methyl-trans-tetra-dec-2-enoyl-ACP + Water | cytosol | 4.2.1.59 | - | -
13-methyl-trans-tetra-dec-2-enoyl-ACPNAD+ oxidoreductase (A-specific) | 13-methyl-trans-tetra-dec-2-enoyl-ACP + proton + Nicotinamide adenine dinucleotide - reduced -> 13-methyl-tetra-decanoyl-ACP + Nicotinamide adenine dinucleotide | cytosol | 1.3.1.9 | ERR2221117.contigs.RAST.CDS.1885 | -
13-methyl-tetra-decanoyl-ACPmalonyl-[acyl-carrier-protein] C-acyltransferase (decarboxylating) | 13-methyl-tetra-decanoyl-ACP + proton + Malonyl-[acyl-carrier protein] -> 15-methyl-3-oxo-hexa-decanoyl-ACP + acyl carrier protein + Carbon dioxide | cytosol | 2.3.1.41 | ERR2221117.contigs.RAST.CDS.4176 and (ERR2221117.contigs.RAST.CDS.4180 or ERR2221117.contigs.RAST.CDS.2136) | -
15-methyl-3-oxo-hexa-decanoyl-ACPNADP+ oxidoreductase | 15-methyl-3-oxo-hexa-decanoyl-ACP + proton + Nicotinamide adenine dinucleotide phosphate - reduced <-> 15-methyl-3-hydroxy-hexa-decanoyl-ACP + Nicotinamide adenine dinucleotide phosphate | cytosol | 1.1.1.100 | ERR2221117.contigs.RAST.CDS.2674 or ERR2221117.contigs.RAST.CDS.923 or ERR2221117.contigs.RAST.CDS.2132 or ERR2221117.contigs.RAST.CDS.4178 | -
15-methyl-3-hydroxy-hexa-decanoyl-ACP hydro-lyase | 15-methyl-3-hydroxy-hexa-decanoyl-ACP -> 15-methyl-trans-hexa-dec-2-enoyl-ACP + Water | cytosol | 4.2.1.59 | - | -
15-methyl-trans-hexa-dec-2-enoyl-ACPNAD+ oxidoreductase (A-specific) | 15-methyl-trans-hexa-dec-2-enoyl-ACP + proton + Nicotinamide adenine dinucleotide - reduced -> 15-methyl-hexa-decanoyl-ACP + Nicotinamide adenine dinucleotide | cytosol | 1.3.1.9 | ERR2221117.contigs.RAST.CDS.1885 | -
12-methyl-tridecanoyl-ACPmalonyl-[acyl-carrier-protein] C-acyltransferase (decarboxylating) | 12-methyl-tridecanoyl-ACP + proton + Malonyl-[acyl-carrier protein] -> 14-methyl-3-oxo-pentadecanoyl-ACP + acyl carrier protein + Carbon dioxide | cytosol | 2.3.1.41 | (ERR2221117.contigs.RAST.CDS.2136 or ERR2221117.contigs.RAST.CDS.4180) and ERR2221117.contigs.RAST.CDS.4176 | -
14-methyl-3-oxo-pentadecanoyl-ACPNADP+ oxidoreductase | 14-methyl-3-oxo-pentadecanoyl-ACP + proton + Nicotinamide adenine dinucleotide phosphate - reduced <-> 14-methyl-3-hydroxy-pentadecanoyl-ACP + Nicotinamide adenine dinucleotide phosphate | cytosol | 1.1.1.100 | ERR2221117.contigs.RAST.CDS.2674 or ERR2221117.contigs.RAST.CDS.923 or ERR2221117.contigs.RAST.CDS.2132 or ERR2221117.contigs.RAST.CDS.4178 | -
2-methylpropionyl-ACPmalonyl-[acyl-carrier-protein] C-acyltransferase (decarboxylating) | 2-methylpropionyl-ACP,isobutyryl-ACP + proton + Malonyl-[acyl-carrier protein] -> 4-methyl-3-oxo-pentanoyl-ACP + acyl carrier protein + Carbon dioxide | cytosol | 2.3.1.41 | (ERR2221117.contigs.RAST.CDS.2136 or ERR2221117.contigs.RAST.CDS.4180) and ERR2221117.contigs.RAST.CDS.4176 | -
4-methyl-3-oxo-pentanoyl-ACPNADP+ oxidoreductase | 4-methyl-3-oxo-pentanoyl-ACP + proton + Nicotinamide adenine dinucleotide phosphate - reduced <-> 4-methyl-3-hydroxy-pentanoyl-ACP + Nicotinamide adenine dinucleotide phosphate | cytosol | 1.1.1.100 | ERR2221117.contigs.RAST.CDS.923 or ERR2221117.contigs.RAST.CDS.2674 or ERR2221117.contigs.RAST.CDS.4178 or ERR2221117.contigs.RAST.CDS.2132 | -
3-methylbutanoyl-ACPmalonyl-[acyl-carrier-protein] C-acyltransferase (decarboxylating) | 3-methylbutanoyl-ACP,isovaleryl-ACP + proton + Malonyl-[acyl-carrier protein] -> 5-methyl-3-oxo-hexanoyl-ACP + acyl carrier protein + Carbon dioxide | cytosol | 2.3.1.41 | (ERR2221117.contigs.RAST.CDS.2136 or ERR2221117.contigs.RAST.CDS.4180) and ERR2221117.contigs.RAST.CDS.4176 | -
5-methyl-3-oxo-hexanoyl-ACPNADP+ oxidoreductase | 5-methyl-3-oxo-hexanoyl-ACP + proton + Nicotinamide adenine dinucleotide phosphate - reduced <-> 5-methyl-3-hydroxy-hexanoyl-ACP + Nicotinamide adenine dinucleotide phosphate | cytosol | 1.1.1.100 | ERR2221117.contigs.RAST.CDS.2132 or ERR2221117.contigs.RAST.CDS.4178 or ERR2221117.contigs.RAST.CDS.2674 or ERR2221117.contigs.RAST.CDS.923 | -
5-methyl-3-hydroxy-hexanoyl-ACP hydro-lyase | 5-methyl-3-hydroxy-hexanoyl-ACP -> 5-methyl-trans-hex-2-enoyl-ACP + Water | cytosol | 4.2.1.59 | - | -
5-methyl-trans-hex-2-enoyl-ACPNAD+ oxidoreductase (A-specific) | 5-methyl-trans-hex-2-enoyl-ACP + proton + Nicotinamide adenine dinucleotide - reduced -> 5-methyl-hexanoyl-ACP + Nicotinamide adenine dinucleotide | cytosol | 1.3.1.9 | ERR2221117.contigs.RAST.CDS.1885 | -
5-methyl-hexanoyl-ACPmalonyl-[acyl-carrier-protein] C-acyltransferase (decarboxylating) | 5-methyl-hexanoyl-ACP + proton + Malonyl-[acyl-carrier protein] -> 7-methyl-3-oxo-octanoyl-ACP + acyl carrier protein + Carbon dioxide | cytosol | 2.3.1.41 | (ERR2221117.contigs.RAST.CDS.4180 or ERR2221117.contigs.RAST.CDS.2136) and ERR2221117.contigs.RAST.CDS.4176 | -
7-methyl-3-oxo-octanoyl-ACPNADP+ oxidoreductase | 7-methyl-3-oxo-octanoyl-ACP + proton + Nicotinamide adenine dinucleotide phosphate - reduced <-> 7-methyl-3-hydroxy-octanoyl-ACP + Nicotinamide adenine dinucleotide phosphate | cytosol | 1.1.1.100 | ERR2221117.contigs.RAST.CDS.923 or ERR2221117.contigs.RAST.CDS.2674 or ERR2221117.contigs.RAST.CDS.4178 or ERR2221117.contigs.RAST.CDS.2132 | -
7-methyl-3-hydroxy-octanoyl-ACP hydro-lyase | 7-methyl-3-hydroxy-octanoyl-ACP -> 7-methyl-trans-oct-2-enoyl-ACP + Water | cytosol | 4.2.1.59 | - | -
7-methyl-trans-oct-2-enoyl-ACPNAD+ oxidoreductase (A-specific) | 7-methyl-trans-oct-2-enoyl-ACP + proton + Nicotinamide adenine dinucleotide - reduced -> 7-methyl-octanoyl-ACP + Nicotinamide adenine dinucleotide | cytosol | 1.3.1.9 | ERR2221117.contigs.RAST.CDS.1885 | -
7-methyl-octanoyl-ACPmalonyl-[acyl-carrier-protein] C-acyltransferase (decarboxylating) | 7-methyl-octanoyl-ACP + proton + Malonyl-[acyl-carrier protein] -> 9-methyl-3-oxo-decanoyl-ACP + acyl carrier protein + Carbon dioxide | cytosol | 2.3.1.41 | (ERR2221117.contigs.RAST.CDS.4180 or ERR2221117.contigs.RAST.CDS.2136) and ERR2221117.contigs.RAST.CDS.4176 | -
9-methyl-3-oxo-decanoyl-ACPNADP+ oxidoreductase | 9-methyl-3-oxo-decanoyl-ACP + proton + Nicotinamide adenine dinucleotide phosphate - reduced <-> 9-methyl-3-hydroxy-decanoyl-ACP + Nicotinamide adenine dinucleotide phosphate | cytosol | 1.1.1.100 | ERR2221117.contigs.RAST.CDS.2674 or ERR2221117.contigs.RAST.CDS.923 or ERR2221117.contigs.RAST.CDS.2132 or ERR2221117.contigs.RAST.CDS.4178 | -
9-methyl-3-hydroxy-decanoyl-ACP hydro-lyase | 9-methyl-3-hydroxy-decanoyl-ACP -> 9-methyl-trans-dec-2-enoyl-ACP + Water | cytosol | 4.2.1.59 | - | -
9-methyl-trans-dec-2-enoyl-ACPNAD+ oxidoreductase (A-specific) | 9-methyl-trans-dec-2-enoyl-ACP + proton + Nicotinamide adenine dinucleotide - reduced -> 9-methyl-decanoyl-ACP + Nicotinamide adenine dinucleotide | cytosol | 1.3.1.9 | ERR2221117.contigs.RAST.CDS.1885 | -
9-methyl-decanoyl-ACPmalonyl-[acyl-carrier-protein] C-acyltransferase (decarboxylating) | 9-methyl-decanoyl-ACP + proton + Malonyl-[acyl-carrier protein] -> 11-methyl-3-oxo-dodecanoyl-ACP + acyl carrier protein + Carbon dioxide | cytosol | 2.3.1.41 | ERR2221117.contigs.RAST.CDS.4176 and (ERR2221117.contigs.RAST.CDS.4180 or ERR2221117.contigs.RAST.CDS.2136) | -
11-methyl-3-oxo-dodecanoyl-ACPNADP+ oxidoreductase | 11-methyl-3-oxo-dodecanoyl-ACP + proton + Nicotinamide adenine dinucleotide phosphate - reduced <-> 11-methyl-3-hydroxy-dodecanoyl-ACP + Nicotinamide adenine dinucleotide phosphate | cytosol | 1.1.1.100 | ERR2221117.contigs.RAST.CDS.2132 or ERR2221117.contigs.RAST.CDS.4178 or ERR2221117.contigs.RAST.CDS.2674 or ERR2221117.contigs.RAST.CDS.923 | -
11-methyl-3-hydroxy-dodecanoyl-ACP hydro-lyase | 11-methyl-3-hydroxy-dodecanoyl-ACP -> 11-methyl-trans-dodec-2-enoyl-ACP + Water | cytosol | 4.2.1.59 | - | -
11-methyl-trans-dodec-2-enoyl-ACPNAD+ oxidoreductase (A-specific) | 11-methyl-trans-dodec-2-enoyl-ACP + proton + Nicotinamide adenine dinucleotide - reduced -> 11-methyl-dodecanoyl-ACP + Nicotinamide adenine dinucleotide | cytosol | 1.3.1.9 | ERR2221117.contigs.RAST.CDS.1885 | -
4-methyl-3-oxo-hexanoyl-ACPmalonyl-[acyl-carrier-protein] C-acyltransferase (decarboxylating) | 2-methylbutanoyl-ACP,2-methylbutyryl-ACP + proton + Malonyl-[acyl-carrier protein] -> 4-methyl-3-oxo-hexanoyl-ACP + acyl carrier protein + Carbon dioxide | cytosol | 2.3.1.41 | (ERR2221117.contigs.RAST.CDS.2136 or ERR2221117.contigs.RAST.CDS.4180) and ERR2221117.contigs.RAST.CDS.4176 | -
4-methyl-3-oxo-hexanoyl-ACPNADP+ oxidoreductase | 4-methyl-3-oxo-hexanoyl-ACP + proton + Nicotinamide adenine dinucleotide phosphate - reduced <-> 4-methyl-3-hydroxy-hexanoyl-ACP + Nicotinamide adenine dinucleotide phosphate | cytosol | 1.1.1.100 | ERR2221117.contigs.RAST.CDS.2674 or ERR2221117.contigs.RAST.CDS.923 or ERR2221117.contigs.RAST.CDS.2132 or ERR2221117.contigs.RAST.CDS.4178 | -
4-methyl-3-hydroxy-hexanoyl-ACP hydro-lyase | 4-methyl-3-hydroxy-hexanoyl-ACP -> 4-methyl-trans-hex-2-enoyl-ACP + Water | cytosol | 4.2.1.59 | - | -
4-methyl-trans-hex-2-enoyl-ACPNAD+ oxidoreductase (A-specific) | 4-methyl-trans-hex-2-enoyl-ACP + proton + Nicotinamide adenine dinucleotide - reduced -> 4-methyl-hexanoyl-ACP + Nicotinamide adenine dinucleotide | cytosol | 1.3.1.9 | ERR2221117.contigs.RAST.CDS.1885 | -
4-methyl-hexanoyl-ACPmalonyl-[acyl-carrier-protein] C-acyltransferase (decarboxylating) | 4-methyl-hexanoyl-ACP + proton + Malonyl-[acyl-carrier protein] -> 6-methyl-3-oxo-octanoyl-ACP + acyl carrier protein + Carbon dioxide | cytosol | 2.3.1.41 | (ERR2221117.contigs.RAST.CDS.2136 or ERR2221117.contigs.RAST.CDS.4180) and ERR2221117.contigs.RAST.CDS.4176 | -
6-methyl-3-oxo-octanoyl-ACPNADP+ oxidoreductase | 6-methyl-3-oxo-octanoyl-ACP + proton + Nicotinamide adenine dinucleotide phosphate - reduced <-> 6-methyl-3-hydroxy-octanoyl-ACP + Nicotinamide adenine dinucleotide phosphate | cytosol | 1.1.1.100 | ERR2221117.contigs.RAST.CDS.4178 or ERR2221117.contigs.RAST.CDS.2132 or ERR2221117.contigs.RAST.CDS.923 or ERR2221117.contigs.RAST.CDS.2674 | -
6-methyl-3-hydroxy-octanoyl-ACP hydro-lyase | 6-methyl-3-hydroxy-octanoyl-ACP -> 6-methyl-trans-oct-2-enoyl-ACP + Water | cytosol | 4.2.1.59 | - | -
6-methyl-trans-oct-2-enoyl-ACPNAD+ oxidoreductase (A-specific) | 6-methyl-trans-oct-2-enoyl-ACP + proton + Nicotinamide adenine dinucleotide - reduced -> 6-methyl-octanoyl-ACP + Nicotinamide adenine dinucleotide | cytosol | 1.3.1.9 | ERR2221117.contigs.RAST.CDS.1885 | -
6-methyl-octanoyl-ACPmalonyl-[acyl-carrier-protein] C-acyltransferase (decarboxylating) | 6-methyl-octanoyl-ACP + proton + Malonyl-[acyl-carrier protein] -> 8-methyl-3-oxo-decanoyl-ACP + acyl carrier protein + Carbon dioxide | cytosol | 2.3.1.41 | ERR2221117.contigs.RAST.CDS.4176 and (ERR2221117.contigs.RAST.CDS.2136 or ERR2221117.contigs.RAST.CDS.4180) | -
8-methyl-3-oxo-decanoyl-ACPNADP+ oxidoreductase | 8-methyl-3-oxo-decanoyl-ACP + proton + Nicotinamide adenine dinucleotide phosphate - reduced <-> 8-methyl-3-hydroxy-decanoyl-ACP + Nicotinamide adenine dinucleotide phosphate | cytosol | 1.1.1.100 | ERR2221117.contigs.RAST.CDS.2132 or ERR2221117.contigs.RAST.CDS.4178 or ERR2221117.contigs.RAST.CDS.2674 or ERR2221117.contigs.RAST.CDS.923 | -
8-methyl-3-hydroxy-decanoyl-ACP hydro-lyase | 8-methyl-3-hydroxy-decanoyl-ACP -> 8-methyl-trans-dec-2-enoyl-ACP + Water | cytosol | 4.2.1.59 | - | -
8-methyl-trans-dec-2-enoyl-ACPNAD+ oxidoreductase (A-specific) | 8-methyl-trans-dec-2-enoyl-ACP + proton + Nicotinamide adenine dinucleotide - reduced -> 8-methyl-decanoyl-ACP + Nicotinamide adenine dinucleotide | cytosol | 1.3.1.9 | ERR2221117.contigs.RAST.CDS.1885 | -
8-methyl-decanoyl-ACPmalonyl-[acyl-carrier-protein] C-acyltransferase (decarboxylating) | 8-methyl-decanoyl-ACP + proton + Malonyl-[acyl-carrier protein] -> 10-methyl-3-oxo-dodecanoyl-ACP + acyl carrier protein + Carbon dioxide | cytosol | 2.3.1.41 | (ERR2221117.contigs.RAST.CDS.4180 or ERR2221117.contigs.RAST.CDS.2136) and ERR2221117.contigs.RAST.CDS.4176 | -
10-methyl-3-oxo-dodecanoyl-ACPNADP+ oxidoreductase | 10-methyl-3-oxo-dodecanoyl-ACP + proton + Nicotinamide adenine dinucleotide phosphate - reduced <-> 10-methyl-3-hydroxy-dodecanoyl-ACP + Nicotinamide adenine dinucleotide phosphate | cytosol | 1.1.1.100 | ERR2221117.contigs.RAST.CDS.2132 or ERR2221117.contigs.RAST.CDS.4178 or ERR2221117.contigs.RAST.CDS.2674 or ERR2221117.contigs.RAST.CDS.923 | -
10-methyl-3-hydroxy-dodecanoyl-ACP hydro-lyase | 10-methyl-3-hydroxy-dodecanoyl-ACP -> 10-methyl-trans-dodec-2-enoyl-ACP + Water | cytosol | 4.2.1.59 | - | -
10-methyl-trans-dodec-2-enoyl-ACPNAD+ oxidoreductase (A-specific) | 10-methyl-trans-dodec-2-enoyl-ACP + proton + Nicotinamide adenine dinucleotide - reduced -> 10-methyl-dodecanoyl-ACP + Nicotinamide adenine dinucleotide | cytosol | 1.3.1.9 | ERR2221117.contigs.RAST.CDS.1885 | -
4-methyl-pentanoyl-ACPmalonyl-[acyl-carrier-protein] C-acyltransferase (decarboxylating) | 4-methyl-pentanoyl-ACP + proton + Malonyl-[acyl-carrier protein] -> 6-methyl-3-oxo-heptanoyl-ACP + acyl carrier protein + Carbon dioxide | cytosol | 2.3.1.41 | (ERR2221117.contigs.RAST.CDS.2136 or ERR2221117.contigs.RAST.CDS.4180) and ERR2221117.contigs.RAST.CDS.4176 | -
6-methyl-3-oxo-heptanoyl-ACPNADP+ oxidoreductase | 6-methyl-3-oxo-heptanoyl-ACP + proton + Nicotinamide adenine dinucleotide phosphate - reduced <-> 6-methyl-3-hydroxy-heptanoyl-ACP + Nicotinamide adenine dinucleotide phosphate | cytosol | 1.1.1.100 | ERR2221117.contigs.RAST.CDS.923 or ERR2221117.contigs.RAST.CDS.2674 or ERR2221117.contigs.RAST.CDS.4178 or ERR2221117.contigs.RAST.CDS.2132 | -
3-oxoacyl-[acyl-carrier-protein] synthase (n-C6:0) | Butyryl-ACP (n-C4:0ACP) + proton + Malonyl-[acyl-carrier protein] -> 3-Oxohexanoyl-[acyl-carrier protein] + acyl carrier protein + Carbon dioxide | cytosol | 2.3.1.41 | (ERR2221117.contigs.RAST.CDS.4176 and (ERR2221117.contigs.RAST.CDS.4180 or ERR2221117.contigs.RAST.CDS.2136)) or ERR2221117.contigs.RAST.CDS.2274 | -
3-oxoacyl-[acyl-carrier-protein] reductase (n-C6:0) | 3-Oxohexanoyl-[acyl-carrier protein] + proton + Nicotinamide adenine dinucleotide phosphate - reduced <-> (R)-3-Hydroxyhexanoyl-[acyl-carrier protein] + Nicotinamide adenine dinucleotide phosphate | cytosol | 1.1.1.100 | ERR2221117.contigs.RAST.CDS.2132 or ERR2221117.contigs.RAST.CDS.4178 or ERR2221117.contigs.RAST.CDS.2674 or ERR2221117.contigs.RAST.CDS.923 | -
3-hydroxyacyl-[acyl-carrier-protein] dehydratase (n-C6:0) | (R)-3-Hydroxyhexanoyl-[acyl-carrier protein] -> Water + trans-Hex-2-enoyl-[acyl-carrier protein] | cytosol | 4.2.1.59 | - | -
enoyl-[acyl-carrier-protein] reductase (NADH) (n-C6:0) | proton + Nicotinamide adenine dinucleotide - reduced + trans-Hex-2-enoyl-[acyl-carrier protein] -> Hexanoyl-ACP (n-C6:0ACP) + Nicotinamide adenine dinucleotide | cytosol | 1.3.1.9 | ERR2221117.contigs.RAST.CDS.1885 | -
3-oxoacyl-[acyl-carrier-protein] synthase (n-C8:0) | proton + Hexanoyl-ACP (n-C6:0ACP) + Malonyl-[acyl-carrier protein] -> 3-Oxooctanoyl-[acyl-carrier protein] + acyl carrier protein + Carbon dioxide | cytosol | 2.3.1.41 | ((ERR2221117.contigs.RAST.CDS.4180 or ERR2221117.contigs.RAST.CDS.2136) and ERR2221117.contigs.RAST.CDS.4176) or ERR2221117.contigs.RAST.CDS.2274 | -
3-oxoacyl-[acyl-carrier-protein] reductase (n-C8:0) | 3-Oxooctanoyl-[acyl-carrier protein] + proton + Nicotinamide adenine dinucleotide phosphate - reduced <-> (R)-3-Hydroxyoctanoyl-[acyl-carrier protein] + Nicotinamide adenine dinucleotide phosphate | cytosol | 1.1.1.100 | ERR2221117.contigs.RAST.CDS.2132 or ERR2221117.contigs.RAST.CDS.4178 or ERR2221117.contigs.RAST.CDS.2674 or ERR2221117.contigs.RAST.CDS.923 | -
3-hydroxyacyl-[acyl-carrier-protein] dehydratase (n-C8:0) | (R)-3-Hydroxyoctanoyl-[acyl-carrier protein] -> Water + trans-Oct-2-enoyl-[acyl-carrier protein] | cytosol | 4.2.1.59 | - | -
enoyl-[acyl-carrier-protein] reductase (NADH) (n-C8:0) | proton + Nicotinamide adenine dinucleotide - reduced + trans-Oct-2-enoyl-[acyl-carrier protein] -> Nicotinamide adenine dinucleotide + Octanoyl-ACP (n-C8:0ACP) | cytosol | 1.3.1.9 | ERR2221117.contigs.RAST.CDS.1885 | -
6-methyl-heptanoyl-ACPmalonyl-[acyl-carrier-protein] C-acyltransferase (decarboxylating) | 6-methyl-heptanoyl-ACP + proton + Malonyl-[acyl-carrier protein] -> 8-methyl-3-oxo-nonanoyl-ACP + acyl carrier protein + Carbon dioxide | cytosol | 2.3.1.41 | (ERR2221117.contigs.RAST.CDS.2136 or ERR2221117.contigs.RAST.CDS.4180) and ERR2221117.contigs.RAST.CDS.4176 | -
8-methyl-3-oxo-nonanoyl-ACPNADP+ oxidoreductase | 8-methyl-3-oxo-nonanoyl-ACP + proton + Nicotinamide adenine dinucleotide phosphate - reduced <-> 8-methyl-3-hydroxy-nonanoyl-ACP + Nicotinamide adenine dinucleotide phosphate | cytosol | 1.1.1.100 | ERR2221117.contigs.RAST.CDS.2132 or ERR2221117.contigs.RAST.CDS.4178 or ERR2221117.contigs.RAST.CDS.2674 or ERR2221117.contigs.RAST.CDS.923 | -
8-methyl-nonanoyl-ACPmalonyl-[acyl-carrier-protein] C-acyltransferase (decarboxylating) | 8-methyl-nonanoyl-ACP + proton + Malonyl-[acyl-carrier protein] -> 10-methyl-3-oxo-undecanoyl-ACP + acyl carrier protein + Carbon dioxide | cytosol | 2.3.1.41 | ERR2221117.contigs.RAST.CDS.4176 and (ERR2221117.contigs.RAST.CDS.4180 or ERR2221117.contigs.RAST.CDS.2136) | -
10-methyl-3-oxo-undecanoyl-ACPNADP+ oxidoreductase | 10-methyl-3-oxo-undecanoyl-ACP + proton + Nicotinamide adenine dinucleotide phosphate - reduced <-> 10-methyl-3-hydroxy-undecanoyl-ACP + Nicotinamide adenine dinucleotide phosphate | cytosol | 1.1.1.100 | ERR2221117.contigs.RAST.CDS.4178 or ERR2221117.contigs.RAST.CDS.2132 or ERR2221117.contigs.RAST.CDS.923 or ERR2221117.contigs.RAST.CDS.2674 | -
beta-ketoacyl-ACP synthase | Acetyl-ACP + proton + Malonyl-[acyl-carrier protein] -> acyl carrier protein + Acetoacetyl-ACP + Carbon dioxide | cytosol | 2.3.1.41 | (ERR2221117.contigs.RAST.CDS.4176 and (ERR2221117.contigs.RAST.CDS.2136 or ERR2221117.contigs.RAST.CDS.4180)) or ERR2221117.contigs.RAST.CDS.2274 | -
3-oxoacyl-[acyl-carrier-protein] reductase (n-C4:0) | Acetoacetyl-ACP + proton + Nicotinamide adenine dinucleotide phosphate - reduced <-> (3R)-3-Hydroxyacyl-[acyl-carrier protein] + Nicotinamide adenine dinucleotide phosphate | cytosol | 1.1.1.100 | ERR2221117.contigs.RAST.CDS.4178 or ERR2221117.contigs.RAST.CDS.2132 or ERR2221117.contigs.RAST.CDS.923 or ERR2221117.contigs.RAST.CDS.2674 | -
3-hydroxyacyl-[acyl-carrier-protein] dehydratase (n-C4:0) | (3R)-3-Hydroxyacyl-[acyl-carrier protein] -> But-2-enoyl-[acyl-carrier protein] + Water | cytosol | 4.2.1.59 | - | -
enoyl-[acyl-carrier-protein] reductase (NADH) (n-C4:0) | But-2-enoyl-[acyl-carrier protein] + proton + Nicotinamide adenine dinucleotide - reduced -> Butyryl-ACP (n-C4:0ACP) + Nicotinamide adenine dinucleotide | cytosol | 1.3.1.9 | ERR2221117.contigs.RAST.CDS.1885 | -
12-methyl-trans-tridec-2-enoyl-ACPNAD+ oxidoreductase (A-specific) | 12-methyl-trans-tridec-2-enoyl-ACP + proton + Nicotinamide adenine dinucleotide - reduced -> 12-methyl-tridecanoyl-ACP + Nicotinamide adenine dinucleotide | cytosol | 1.3.1.9 | ERR2221117.contigs.RAST.CDS.1885 | -
14-methyl-trans-pentadec-2-enoyl-ACPNAD+ oxidoreductase (A-specific) | 14-methyl-trans-pentadec-2-enoyl-ACP + proton + Nicotinamide adenine dinucleotide - reduced -> 14-methyl-pentadecanoyl-ACP + Nicotinamide adenine dinucleotide | cytosol | 1.3.1.9 | ERR2221117.contigs.RAST.CDS.1885 | -
4-methyl-trans-pent-2-enoyl-ACPNAD+ oxidoreductase (A-specific) | 4-methyl-trans-pent-2-enoyl-ACP + proton + Nicotinamide adenine dinucleotide - reduced -> 4-methyl-pentanoyl-ACP + Nicotinamide adenine dinucleotide | cytosol | 1.3.1.9 | ERR2221117.contigs.RAST.CDS.1885 | -
6-methyl-trans-hept-2-enoyl-ACPNAD+ oxidoreductase (A-specific) | 6-methyl-trans-hept-2-enoyl-ACP + proton + Nicotinamide adenine dinucleotide - reduced -> 6-methyl-heptanoyl-ACP + Nicotinamide adenine dinucleotide | cytosol | 1.3.1.9 | ERR2221117.contigs.RAST.CDS.1885 | -
8-methyl-trans-non-2-enoyl-ACPNAD+ oxidoreductase (A-specific) | 8-methyl-trans-non-2-enoyl-ACP + proton + Nicotinamide adenine dinucleotide - reduced -> 8-methyl-nonanoyl-ACP + Nicotinamide adenine dinucleotide | cytosol | 1.3.1.9 | ERR2221117.contigs.RAST.CDS.1885 | -
3-hydroxyacyl-CoA dehydratase (3-hydroxyisobutyryl-CoA) | 2-Methylprop-2-enoyl-CoA + Water -> (S)-3-Hydroxyisobutyryl-CoA | cytosol | 4.2.1.17 | ERR2221117.contigs.RAST.CDS.2284 or ERR2221117.contigs.RAST.CDS.1347 | -
2-Methylprop-2-enoyl-CoA (2-Methylbut-2-enoyl-CoA) | 2-methylcrotonoyl-CoA(4-) + Water <-> (2S,3S)-3-hydroxy-2-methylbutanoyl-CoA(4-) | cytosol | 4.2.1.17 | ERR2221117.contigs.RAST.CDS.2284 or ERR2221117.contigs.RAST.CDS.1347 | -
3-hydroxyacyl-CoA dehydrogenase (2-Methylacetoacetyl-CoA) | (2S,3S)-3-hydroxy-2-methylbutanoyl-CoA(4-) + Nicotinamide adenine dinucleotide <-> 2-methylacetoacetyl-CoA(4-) + proton + Nicotinamide adenine dinucleotide - reduced | cytosol | 1.1.1.35 | (ERR2221117.contigs.RAST.CDS.2284 or ERR2221117.contigs.RAST.CDS.1347) and unknown gene | -
Fatty-Acid- Coenzyme A Ligase (Tetradecanoate) | ATP + Coenzyme A + tetradecanoate (n-C14:0) -> AMP + Diphosphate + Tetradecanoyl-CoA (n-C14:0CoA) | cytosol | 6.2.1.3 | ERR2221117.contigs.RAST.CDS.839 | -
C160 Fatty Acid Activation | ATP + Coenzyme A + Hexadecanoate (n-C16:0) -> AMP + Palmitoyl-CoA (n-C16:0CoA) + Diphosphate | cytosol | 6.2.1.3 | ERR2221117.contigs.RAST.CDS.839 | -
Fatty-Acid- Coenzyme A Ligase (Hexadecenoate) | ATP + Coenzyme A + Hexadecenoate (n-C16:1) <-> AMP + Hexadecenoyl-CoA (n-C16:1CoA) + Diphosphate | cytosol | - | ERR2221117.contigs.RAST.CDS.839 | -
C180 Fatty Acid Activation | ATP + Coenzyme A + octadecanoate (n-C18:0) -> AMP + Diphosphate + Stearoyl-CoA (n-C18:0CoA) | cytosol | 6.2.1.3 | ERR2221117.contigs.RAST.CDS.839 | -
C181 Fatty Acid Activation | ATP + Coenzyme A + octadecenoate (n-C18:1) -> AMP + Octadecenoyl-CoA (n-C18:1CoA) + Diphosphate | cytosol | 6.2.1.3 | ERR2221117.contigs.RAST.CDS.839 | -
fatty-acid--CoA ligase (ANTEISO15) | ATP + Coenzyme A + Fatty acid (Anteiso-C15:0) <-> fa4coa,Anteiso-C15:0 CoA Anteisopentadecanoyl-CoA + AMP + Diphosphate | cytosol | 6.2.1.3 | ERR2221117.contigs.RAST.CDS.839 | -
fatty-acid--CoA ligase (ANTEISO17) | ATP + Coenzyme A + Fatty acid (Anteiso-C17:0) <-> fa12coa,Anteiso-C17:0 CoA Anteisoheptadecanoyl-CoA + AMP + Diphosphate | cytosol | 6.2.1.3 | ERR2221117.contigs.RAST.CDS.839 | -
fatty-acid--CoA ligase (ISO14) | ATP + Coenzyme A + Fatty acid (Iso-C14:0) <-> AMP + fa1coa,Iso-C14:0 CoA Isotetradecanoyl-CoA + Diphosphate | cytosol | 6.2.1.3 | ERR2221117.contigs.RAST.CDS.839 | -
fatty-acid--CoA ligase (ISO15) | ATP + Coenzyme A + Fatty acid (Iso-C15:0) <-> AMP + fa3coa,Iso-C15:0 CoA Isopentadecanoyl-CoA + Diphosphate | cytosol | 6.2.1.3 | ERR2221117.contigs.RAST.CDS.839 | -
fatty-acid--CoA ligase (ISO16) | ATP + Coenzyme A + Fatty acid (iso-C16:0) <-> AMP + fa6coa,Iso-C16:0 CoA Isohexadecanoyl-CoA + Diphosphate | cytosol | 6.2.1.3 | ERR2221117.contigs.RAST.CDS.839 | -
fatty-acid--CoA ligase (ISO17) | ATP + Coenzyme A + Fatty acid (Iso-C17:0) <-> AMP + fa11coa, Iso-C17:0 CoA Isoheptadecanoyl-CoA + Diphosphate | cytosol | 6.2.1.3 | ERR2221117.contigs.RAST.CDS.839 | -
3-hydroxyacyl-CoA dehydrogenase (acetoacetyl-CoA) | Acetoacetyl-CoA + proton + Nicotinamide adenine dinucleotide - reduced <-> (S)-3-hydroxybutanoyl-CoA(4-) + Nicotinamide adenine dinucleotide | cytosol | 1.1.1.35 | (ERR2221117.contigs.RAST.CDS.1347 or ERR2221117.contigs.RAST.CDS.2284) and unknown gene | -
3-hydroxyacyl-CoA dehydratase (3-hydroxybutanoyl-CoA) | (S)-3-hydroxybutanoyl-CoA(4-) <-> crotonoyl-CoA(4-) + Water | cytosol | 4.2.1.17 | ERR2221117.contigs.RAST.CDS.1347 or ERR2221117.contigs.RAST.CDS.2284 | -
3-hydroxyacyl-CoA dehydrogenase (3-oxohexanoyl-CoA) | 3-Oxohexanoyl-CoA + proton + Nicotinamide adenine dinucleotide - reduced <-> (S)-3-Hydroxyhexanoyl-CoA + Nicotinamide adenine dinucleotide | cytosol | 1.1.1.35 | (ERR2221117.contigs.RAST.CDS.2284 or ERR2221117.contigs.RAST.CDS.1347) and unknown gene | -
3-hydroxyacyl-CoA dehydrogenase (3-oxooctanoyl-CoA) | 3-Oxooctanoyl-CoA + proton + Nicotinamide adenine dinucleotide - reduced <-> (S)-3-Hydroxyoctanoyl-CoA + Nicotinamide adenine dinucleotide | cytosol | 1.1.1.35 | unknown gene and (ERR2221117.contigs.RAST.CDS.1347 or ERR2221117.contigs.RAST.CDS.2284) | -
3-hydroxyacyl-CoA dehydratase (3-hydroxyoctanoyl-CoA) | (S)-3-Hydroxyoctanoyl-CoA <-> Water + trans-Oct-2-enoyl-CoA | cytosol | 4.2.1.17 | ERR2221117.contigs.RAST.CDS.2284 or ERR2221117.contigs.RAST.CDS.1347 | -
3-hydroxyacyl-CoA dehydrogenase (3-oxodecanoyl-CoA) | 3-Oxodecanoyl-CoA + proton + Nicotinamide adenine dinucleotide - reduced <-> (S)-3-Hydroxydecanoyl-CoA + Nicotinamide adenine dinucleotide | cytosol | 1.1.1.35 | (ERR2221117.contigs.RAST.CDS.2284 or ERR2221117.contigs.RAST.CDS.1347) and unknown gene | -
3-hydroxyacyl-CoA dehydratase (3-hydroxydecanoyl-CoA) | (S)-3-Hydroxydecanoyl-CoA <-> trans-Dec-2-enoyl-CoA + Water | cytosol | 4.2.1.17 | ERR2221117.contigs.RAST.CDS.2284 or ERR2221117.contigs.RAST.CDS.1347 | -
3-hydroxyacyl-CoA dehydrogenase (3-oxododecanoyl-CoA) | 3-Oxododecanoyl-CoA + proton + Nicotinamide adenine dinucleotide - reduced <-> (S)-3-Hydroxydodecanoyl-CoA + Nicotinamide adenine dinucleotide | cytosol | 1.1.1.35 | unknown gene and (ERR2221117.contigs.RAST.CDS.1347 or ERR2221117.contigs.RAST.CDS.2284) | -
3-hydroxyacyl-CoA dehydratase (3-hydroxydodecanoyl-CoA) | (S)-3-Hydroxydodecanoyl-CoA <-> trans-Dodec-2-enoyl-CoA + Water | cytosol | 4.2.1.17 | ERR2221117.contigs.RAST.CDS.2284 or ERR2221117.contigs.RAST.CDS.1347 | -
3-hydroxyacyl-CoA dehydrogenase (3-oxotetradecanoyl-CoA) | 3-Oxotetradecanoyl-CoA + proton + Nicotinamide adenine dinucleotide - reduced <-> (S)-3-Hydroxytetradecanoyl-CoA + Nicotinamide adenine dinucleotide | cytosol | 1.1.1.35 | (ERR2221117.contigs.RAST.CDS.1347 or ERR2221117.contigs.RAST.CDS.2284) and unknown gene | -
3-hydroxyacyl-CoA dehydratase (3-hydroxytetradecanoyl-CoA) | (S)-3-Hydroxytetradecanoyl-CoA <-> Water + trans-Tetradec-2-enoyl-CoA | cytosol | 4.2.1.17 | ERR2221117.contigs.RAST.CDS.1347 or ERR2221117.contigs.RAST.CDS.2284 | -
3-hydroxyacyl-CoA dehydrogenase (3-oxohexadecanoyl-CoA) | 3-oxopalmitoyl-CoA(4-) + proton + Nicotinamide adenine dinucleotide - reduced <-> (S)-3-Hydroxyhexadecanoyl-CoA + Nicotinamide adenine dinucleotide | cytosol | 1.1.1.35 | unknown gene and (ERR2221117.contigs.RAST.CDS.1347 or ERR2221117.contigs.RAST.CDS.2284) | -
3-hydroxyacyl-CoA dehydratase (3-hydroxyhexadecanoyl-CoA) | (S)-3-Hydroxyhexadecanoyl-CoA <-> Water + trans-Hexadec-2-enoyl-CoA | cytosol | 4.2.1.17 | ERR2221117.contigs.RAST.CDS.2284 or ERR2221117.contigs.RAST.CDS.1347 | -
3-hydroxyadipyl-CoA dehydrogenase (NADH) | (3S)-3-Hydroxyadipyl-CoA + Nicotinamide adenine dinucleotide -> proton + Nicotinamide adenine dinucleotide - reduced + 3-Oxoadipyl-CoA | cytosol | 1.1.1.35 | (ERR2221117.contigs.RAST.CDS.2284 or ERR2221117.contigs.RAST.CDS.1347) and unknown gene | -

Subsystem: Fatty acid synthesis